Malonyl-CoA biosynthesis in Gibbsiella quercinecans

Class: Lipid metabolism. Proteins placed by automatic annotation (unreviewed entries).

Sub-pathway: malonyl-CoA from acetyl-CoA
Step 1 of 1: biotin carboxylase (EC 6.3.4.14). Genes: AWC35_13895 (A0A250B269)
  N(6)-biotinyl-L-lysyl-[protein] + hydrogencarbonate + ATP = N(6)-carboxybiotinyl-L-lysyl-[protein] + ADP + phosphate + H(+) [RHEA:13501]
Step 1 of 1: acetyl-CoA carboxytransferase (EC 2.1.3.15). Genes: accA (AWC35_16870, A0A250B3R3), accD (AWC35_19590, A0A250B601)
  N(6)-carboxybiotinyl-L-lysyl-[protein] + acetyl-CoA = N(6)-biotinyl-L-lysyl-[protein] + malonyl-CoA [RHEA:54728]
